Pathway: Nucleotide excision repair - Microbulbifer celer
KEGG pathway mcel03420
Organism: Microbulbifer celer (Prokaryotes > Bacteria > other Gammaproteobacteria > Microbulbifer)
Derived from the reference map by orthology, which does not show that the pathway is active here.
Class: Genetic Information Processing > Replication and repair

Nucleotide excision repair (NER) is a mechanism to recognize and repair bulky DNA damage caused by compounds, environmental carcinogens, and exposure to UV-light. In humans hereditary defects in the NER pathway are linked to at least three diseases: xeroderma pigmentosum (XP), Cockayne syndrome (CS), and trichothiodystrophy (TTD). The repair of damaged DNA involves at least 30 polypeptides within two different sub-pathways of NER known as transcription-coupled repair (TCR-NER) and global genome repair (GGR-NER). TCR refers to the expedited repair of lesions located in the actively transcribed strand of genes by RNA polymerase II (RNAP II). In GGR-NER the first step of damage recognition involves XPC-hHR23B complex together with XPE complex (in prokaryotes, uvrAB complex). The following steps of GGR-NER and TCR-NER are similar.

## Genes
  mfd (LPW13_07870): transcription-repair coupling factor [K03723; EC 5.6.2.4]
  uvrA (LPW13_11840): excinuclease ABC subunit UvrA [K03701]
  uvrB (LPW13_05645): excinuclease ABC subunit UvrB [K03702]
  uvrC (LPW13_07440): excinuclease ABC subunit UvrC [K03703]
  LPW13_08395: ATP-dependent helicase [K03657; EC 5.6.2.4]
  uvrD (LPW13_16065): DNA helicase II [K03657; EC 5.6.2.4]
  polA (LPW13_15435): DNA polymerase I [K02335; EC 2.7.7.7]
  ligB (LPW13_00335): NAD-dependent DNA ligase LigB [K01972; EC 6.5.1.2]
  ligA (LPW13_08685): NAD-dependent DNA ligase LigA [K01972; EC 6.5.1.2]
  LPW13_15240: ATP-dependent DNA helicase [K10844; EC 5.6.2.3]
